Phospholipid metabolism in Bacillus tequilensis

Class: Lipid metabolism. Proteins placed by automatic annotation (unreviewed entries).

Member: acyl phosphate:glycerol-3-phosphate acyltransferase (EC 2.3.1.275). Genes: plsY (G4P54_10295, A0A6H0WLD8)
  an acyl phosphate + sn-glycerol 3-phosphate = a 1-acyl-sn-glycero-3-phosphate + phosphate [RHEA:34075]
Member: phosphate acyltransferase (EC 2.3.1.274). Genes: plsX (G4P54_08300, A0A6H0WGX8)
  a fatty acyl-[ACP] + phosphate = an acyl phosphate + holo-[ACP] [RHEA:42292]
